Organism: Paenibacillus donghaensis. Proteins placed by automatic annotation (unreviewed entries).

Sub-pathway: UDP from UMP (UMPK route)
Step 1 of 1: UMP kinase (EC 2.7.4.22). Genes: pyrH (B9T62_16430, A0A2Z2KGE4)
  UMP + ATP = UDP + ADP [RHEA:24400]

Sub-pathway: CTP from UDP
Step 2 of 2: CTP synthase (glutamine hydrolyzing) (EC 6.3.4.2). Genes: pyrG (B9T62_32675, A0A2Z2KXQ1)
  UTP + L-glutamine + ATP + H2O = CTP + L-glutamate + ADP + phosphate + 2 H(+) [RHEA:26426]
  L-glutamine + H2O = L-glutamate + NH4(+) [RHEA:15889]
  UTP + NH4(+) + ATP = CTP + ADP + phosphate + 2 H(+) [RHEA:16597]

Pathway: CTP biosynthesis via de novo pathway (pyrimidine metabolism) in Paenibacillus donghaensis.
